A KEGG organism pathway
Organism: Caldicellulosiruptor changbaiensis (Prokaryotes > Bacteria > other Bacillota > Caldicellulosiruptor)
Derived from the reference map by orthology, which does not show that the pathway is active here.

Reaction sequence 1 (genes listed for only part of it)
(1) Pyruvate + Thiamin diphosphate => 2-(alpha-Hydroxyethyl)thiamine diphosphate. Reaction R00014. No gene is listed for this step.
(2) 2-(alpha-Hydroxyethyl)thiamine diphosphate + Enzyme N6-(lipoyl)lysine => [Dihydrolipoyllysine-residue acetyltransferase] S-acetyldihydrolipoyllysine + Thiamin diphosphate. Reaction R03270. No gene is listed for this step.
(3) [Dihydrolipoyllysine-residue acetyltransferase] S-acetyldihydrolipoyllysine <=> Acetyl-CoA + Enzyme N6-(dihydrolipoyl)lysine. Acetyl-CoA + Enzyme N6-(dihydrolipoyl)lysine <=> CoA + [Dihydrolipoyllysine-residue acetyltransferase] S-acetyldihydrolipoyllysine (R02569, EC 2.3.1.12). Catalysed by pyruvate dehydrogenase E2 component (dihydrolipoyllysine-residue acetyltransferase): ELD05_10560.
Alternative to steps 1-3: Pyruvate => Acetyl-CoA. Pyruvate + CoA + NAD+ <=> Acetyl-CoA + CO2 + NADH + H+ (R00209, EC 1.2.1.104). Catalysed by dihydrolipoyl dehydrogenase: lpdA (ELD05_10555); pyruvate dehydrogenase E2 component (dihydrolipoyllysine-residue acetyltransferase): ELD05_10560. Alternatively: 2 Reduced ferredoxin + Acetyl-CoA + CO2 + 2 H+ <=> 2 Oxidized ferredoxin + Pyruvate + CoA (R01196, EC 1.2.7.1, 1.2.7.11). Catalysed by pyruvate ferredoxin oxidoreductase alpha subunit: porA (ELD05_04330), ELD05_04860; pyruvate ferredoxin oxidoreductase beta subunit: ELD05_04335; pyruvate ferredoxin oxidoreductase delta subunit: ELD05_04325; pyruvate ferredoxin oxidoreductase gamma subunit: ELD05_04320, ELD05_04855; 2-oxoglutarate/2-oxoacid ferredoxin oxidoreductase subunit alpha: vorB (ELD05_08695); 2-oxoglutarate/2-oxoacid ferredoxin oxidoreductase subunit beta: ELD05_08690.
(4) Enzyme N6-(dihydrolipoyl)lysine <=> Enzyme N6-(lipoyl)lysine. Enzyme N6-(dihydrolipoyl)lysine + NAD+ <=> Enzyme N6-(lipoyl)lysine + NADH + H+ (R07618, EC 1.8.1.4). Catalysed by dihydrolipoyl dehydrogenase: lpdA.

Reaction sequence 2
(1) Acetyl-CoA <=> Acetyl phosphate. Acetyl-CoA + Orthophosphate <=> CoA + Acetyl phosphate (R00230, EC 2.3.1.8). Catalysed by phosphate acetyltransferase: ELD05_05945.
(2) Acetyl phosphate <=> Acetate. ATP + Acetate <=> ADP + Acetyl phosphate (R00315, EC 2.7.2.1). Catalysed by acetate kinase: ELD05_05950.

Further reactions
Pyruvate <=> Phosphoenolpyruvate. ATP + Pyruvate + Orthophosphate <=> AMP + Phosphoenolpyruvate + Diphosphate (R00206, EC 2.7.9.1). Catalysed by pyruvate, orthophosphate dikinase: ELD05_06380.
Phosphoenolpyruvate => Pyruvate. ATP + Pyruvate <=> ADP + Phosphoenolpyruvate (R00200, EC 2.7.1.40). Catalysed by pyruvate kinase: pyk (ELD05_07145).
(S)-Malate <=> Pyruvate. (S)-Malate + NAD+ <=> Pyruvate + CO2 + NADH + H+ (R00214, EC 1.1.1.38). Catalysed by malate dehydrogenase (oxaloacetate-decarboxylating): ELD05_05855.
Acetyl-CoA => alpha-Isopropylmalate. alpha-Isopropylmalate + CoA <=> Acetyl-CoA + 3-Methyl-2-oxobutanoic acid + H2O (R01213, EC 2.3.3.13). Catalysed by 2-isopropylmalate synthase: ELD05_02630, ELD05_02635.
Phosphoenolpyruvate => Pyruvate. Nucleoside triphosphate + Pyruvate <=> NDP + Phosphoenolpyruvate (R02320, EC 2.7.1.40). Catalysed by pyruvate kinase: pyk.
Oxaloacetate <=> Phosphoenolpyruvate. GTP + Oxaloacetate <=> GDP + Phosphoenolpyruvate + CO2 (R00431, EC 4.1.1.32). Catalysed by phosphoenolpyruvate carboxykinase (GTP): ELD05_01385.
Oxaloacetate <=> Phosphoenolpyruvate. ITP + Oxaloacetate <=> IDP + Phosphoenolpyruvate + CO2 (R00726, EC 4.1.1.32). Catalysed by phosphoenolpyruvate carboxykinase (GTP): ELD05_01385.
Oxaloacetate => Pyruvate. Oxaloacetate + 2 Sodium cation <=> Pyruvate + CO2 + 2 Sodium cation (R12212, EC 7.2.4.2). Catalysed by oxaloacetate decarboxylase (Na+ extruding) subunit alpha: ELD05_06880, ELD05_13165; oxaloacetate decarboxylase (Na+ extruding) subunit gamma: ELD05_13160; carboxybiotin decarboxylase: ELD05_13150.
(S)-Malate <=> Fumarate. (S)-Malate <=> Fumarate + H2O (R01082, EC 4.2.1.2). Catalysed by fumarate hydratase subunit alpha: ELD05_13790; fumarate hydratase subunit beta: ELD05_11185.
(S)-Lactate <=> Pyruvate. (S)-Lactate + NAD+ <=> Pyruvate + NADH + H+ (R00703, EC 1.1.1.27). Catalysed by L-lactate dehydrogenase: ELD05_09710.
Ethanol <=> Acetaldehyde. Ethanol + NAD+ <=> Acetaldehyde + NADH + H+ (R00754, EC 1.1.1.1). Catalysed by alcohol dehydrogenase: ELD05_11330; alcohol dehydrogenase: ELD05_01885.
(R)-S-Lactoylglutathione => (R)-Lactate. (R)-S-Lactoylglutathione + H2O <=> Glutathione + (R)-Lactate (R01736, EC 3.1.2.6). Catalysed by hydroxyacylglutathione hydrolase: ELD05_09875.

This pathway is Pyruvate metabolism - Caldicellulosiruptor changbaiensis.
KEGG pathway ccha00620
Class: Metabolism > Carbohydrate metabolism

Modules complete in this genome
Phosphate acetyltransferase-acetate kinase pathway, acetyl-CoA => acetate (M00579)
Pyruvate oxidation, pyruvate => acetyl-CoA (M00307)
